Nitrogen metabolism - Glaesserella sp. 15-184
KEGG pathway gle00910
Organism: Glaesserella sp. 15-184 (Prokaryotes > Bacteria > other Gammaproteobacteria > Glaesserella)
Derived from the reference map by orthology, which does not show that the pathway is active here.
Only part of this genome's gene assignments is listed here.
Class: Metabolism > Energy metabolism

Reactions
* Nitrate <=> Nitrite. Nitrite + Acceptor + H2O <=> Nitrate + Reduced acceptor (R00798, EC 1.7.99.-). Catalysed by nitrate reductase (cytochrome): CJD39_08300.
* Nitrate => Nitrite. 2 Ferrocytochrome + Nitrate <=> 2 Ferricytochrome + Nitrite + H2O (R03071, EC 1.9.6.1). Catalysed by nitrate reductase (cytochrome): CJD39_08300.
* Nitrite => Ammonia. Ammonia + 2 H2O + 6 Ferricytochrome c <=> Nitrite + 6 Ferrocytochrome c + 6 H+ (R05712, EC 1.7.2.2). Catalysed by nitrite reductase (cytochrome c-552): nrfA (CJD39_00070).
* Ammonia => L-Glutamine. ATP + L-Glutamate + Ammonia <=> ADP + Orthophosphate + L-Glutamine (R00253, EC 6.3.1.2). Catalysed by glutamine synthetase: glnA (CJD39_10170).
* L-Glutamate <=> Ammonia. L-Glutamate + NADP+ + H2O <=> 2-Oxoglutarate + Ammonia + NADPH + H+ (R00248, EC 1.4.1.4). Catalysed by glutamate dehydrogenase (NADP+): CJD39_02210.
* CO2 => HCO3-. HCO3- + H+ <=> CO2 + H2O (R10092, EC 4.2.1.1). Catalysed by carbonic anhydrase: CJD39_02575.
